Peptidoglycan biosynthesis in Streptomyces boncukensis

Class: Cell wall biogenesis. Proteins placed by automatic annotation (unreviewed entries).

Member: D-alanine--D-alanine ligase (EC 6.3.2.4). Genes: ddl (G5C65_01690, A0A6G4WRB6), vanA (G5C65_02335, A0A6G4WRG0)
  2 D-alanine + ATP = D-alanyl-D-alanine + ADP + phosphate + H(+) [RHEA:11224]
Member: UDP-N-acetylmuramate dehydrogenase (EC 1.3.1.98). Genes: murB (G5C65_00880, A0A6G4WQM1)
  UDP-N-acetyl-alpha-D-muramate + NADP(+) = UDP-N-acetyl-3-O-(1-carboxyvinyl)-alpha-D-glucosamine + NADPH + H(+) [RHEA:12248]
Member: UDP-N-acetylmuramoyl-L-alanine--D-glutamate ligase (EC 6.3.2.9). Genes: murD (G5C65_24695, A0A6G4X1R9)
  UDP-N-acetyl-alpha-D-muramoyl-L-alanine + D-glutamate + ATP = UDP-N-acetyl-alpha-D-muramoyl-L-alanyl-D-glutamate + ADP + phosphate + H(+) [RHEA:16429]
Member: UDP-N-acetylglucosamine 1-carboxyvinyltransferase (EC 2.5.1.7). Genes: murA (G5C65_30620, A0A6G4X675)
  phosphoenolpyruvate + UDP-N-acetyl-alpha-D-glucosamine = UDP-N-acetyl-3-O-(1-carboxyvinyl)-alpha-D-glucosamine + phosphate [RHEA:18681]
Member: UDP-N-acetylmuramate--L-alanine ligase (EC 6.3.2.8). Genes: murC (G5C65_07785, A0A6G4WUN5), murC (G5C65_37015, A0A6G4X9A1)
  UDP-N-acetyl-alpha-D-muramate + L-alanine + ATP = UDP-N-acetyl-alpha-D-muramoyl-L-alanine + ADP + phosphate + H(+) [RHEA:23372]
Member: UDP-N-acetylmuramoyl-tripeptide--D-alanyl-D-alanine ligase (EC 6.3.2.10). Genes: murF (G5C65_02345, A0A6G4WQW2), murF (G5C65_24685, A0A6G4X3R3)
  D-alanyl-D-alanine + UDP-N-acetyl-alpha-D-muramoyl-L-alanyl-gamma-D-glutamyl-meso-2,6-diaminopimelate + ATP = UDP-N-acetyl-alpha-D-muramoyl-L-alanyl-gamma-D-glutamyl-meso-2,6-diaminopimeloyl-D-alanyl-D-alanine + ADP + phosphate + H(+) [RHEA:28374]
Member: phospho-N-acetylmuramoyl-pentapeptide-transferase (EC 2.7.8.13). Genes: mraY (G5C65_24690, A0A6G4X275)
  UDP-N-acetyl-alpha-D-muramoyl-L-alanyl-gamma-D-glutamyl-meso-2,6-diaminopimeloyl-D-alanyl-D-alanine + di-trans,octa-cis-undecaprenyl phosphate = di-trans,octa-cis-undecaprenyl diphospho-N-acetyl-alpha-D-muramoyl-L-alanyl-D-glutamyl-meso-2,6-diaminopimeloyl-D-alanyl-D-alanine + UMP [RHEA:28386]
Member: undecaprenyldiphospho-muramoylpentapeptide beta-N-acetylglucosaminyltransferase (EC 2.4.1.227). Genes: murG (G5C65_24705, A0A6G4X493)
  di-trans,octa-cis-undecaprenyl diphospho-N-acetyl-alpha-D-muramoyl-L-alanyl-D-glutamyl-meso-2,6-diaminopimeloyl-D-alanyl-D-alanine + UDP-N-acetyl-alpha-D-glucosamine = di-trans,octa-cis-undecaprenyl diphospho-[N-acetyl-alpha-D-glucosaminyl-(1->4)]-N-acetyl-alpha-D-muramoyl-L-alanyl-D-glutamyl-meso-2,6-diaminopimeloyl-D-alanyl-D-alanine + UDP + H(+) [RHEA:31227]
Member: lipid II isoglutaminyl synthase (glutamine-hydrolyzing) (EC 6.3.5.13); glutaminase (EC 3.5.1.2). Genes: gatD (G5C65_31165, A0A6G4X5B4)
  beta-D-GlcNAc-(1->4)-Mur2Ac(oyl-L-Ala-gamma-D-Glu-L-Lys-D-Ala-D-Ala)-di-trans,octa-cis-undecaprenyl diphosphate + L-glutamine + ATP + H2O = beta-D-GlcNAc-(1->4)-Mur2Ac(oyl-L-Ala-D-isoglutaminyl-L-Lys-D-Ala-D-Ala)-di-trans,octa-cis-undecaprenyl diphosphate + L-glutamate + ADP + phosphate + H(+) [RHEA:57928]
  L-glutamine + H2O = L-glutamate + NH4(+) [RHEA:15889]
Member: lipid II isoglutaminyl synthase (glutamine-hydrolyzing) (EC 6.3.5.13). Genes: murT (G5C65_26245, A0A6G4X4I4)
  beta-D-GlcNAc-(1->4)-Mur2Ac(oyl-L-Ala-gamma-D-Glu-L-Lys-D-Ala-D-Ala)-di-trans,octa-cis-undecaprenyl diphosphate + L-glutamine + ATP + H2O = beta-D-GlcNAc-(1->4)-Mur2Ac(oyl-L-Ala-D-isoglutaminyl-L-Lys-D-Ala-D-Ala)-di-trans,octa-cis-undecaprenyl diphosphate + L-glutamate + ADP + phosphate + H(+) [RHEA:57928]
  beta-D-GlcNAc-(1->4)-Mur2Ac(oyl-L-Ala-gamma-D-Glu-L-Lys-D-Ala-D-Ala)-di-trans,octa-cis-undecaprenyl diphosphate + ATP = beta-D-GlcNAc-(1->4)-Mur2Ac(oyl-L-Ala-gamma-D-O-P-Glu-L-Lys-D-Ala-D-Ala)-di-trans,octa-cis-undecaprenyl diphosphate + ADP [RHEA:59488]
  beta-D-GlcNAc-(1->4)-Mur2Ac(oyl-L-Ala-gamma-D-O-P-Glu-L-Lys-D-Ala-D-Ala)-di-trans,octa-cis-undecaprenyl diphosphate + NH4(+) = beta-D-GlcNAc-(1->4)-Mur2Ac(oyl-L-Ala-D-isoglutaminyl-L-Lys-D-Ala-D-Ala)-di-trans,octa-cis-undecaprenyl diphosphate + phosphate + H(+) [RHEA:57932]
Other members. Genes: G5C65_11075 (A0A6G4WUD2), G5C65_14320 (A0A6G4WW46), G5C65_23505 (A0A6G4X148), G5C65_23510 (A0A6G4X338), G5C65_31700 (A0A6G4X5L4), G5C65_37660 (A0A6G4X988), G5C65_36965 (A0A6G4X991)
